One subsystem of 2763061.3 (emmamglass/ProbioticsAndWomensHealth), a genome-scale metabolic model of Roseburia lenta: 16 reactions and 15 genes.
The model file names no subsystems; reactions are grouped by the subsystem or pathway that their identifiers have in BiGG, VMH, KEGG or MetaCyc, so a group may be only a fragment of its pathway.
Gene identifiers with a prefix, such as ert:EUR_16540, appear to be sequence matches in KEGG and can belong to other species.

- D-Citramalate ⇌ H2O + Citraconate in the cytosol. (R)-2-Methylmalate Hydro-Lyase (EC 4.2.1.35), encoded by ert:EUR_16540 or rho:RHOM_08025.
- Citraconate + H2O ⇌ D-erythro-3-Methylmalate in the cytosol. 2-methylmaleate hydratase, encoded by ert:EUR_16540 or rho:RHOM_08025.
- NAD + D-erythro-3-Methylmalate → NADH + CO2 + 2-Oxobutyrate in the cytosol. (2R,3S)-3-methylmalate:NAD+ oxidoreductase (EC 1.1.1.85), encoded by rix:RO1_05270.
- Pyruvate + H+ + 2-Oxobutyrate ⇌ CO2 + 2-Aceto-2-hydroxybutanoate in the cytosol. Acetolactate Synthase (EC 2.2.1.6), encoded by rix:RO1_05290 or rho:RHOM_08065 or rho:RHOM_04460 or rix:RO1_17170.
- 2-Aceto-2-hydroxybutanoate ⇌ (R)-3-Hydroxy-3-methyl-2-oxopentanoate in the cytosol. (S)-2-Aceto-2-hydroxybutanoate:NADP+ oxidoreductase (isomerizing) (EC 1.1.1.86, 5.4.99.3), encoded by coo:CCU_26950.
- 2,3-Dihydroxy-3-methylvalerate + NADP ⇌ NADPH + H+ + (R)-3-Hydroxy-3-methyl-2-oxopentanoate in the cytosol. (R)-2,3-Dihydroxy-3-methylpentanoate:NADP+ oxidoreductase (EC 1.1.1.86), encoded by coo:CCU_26950.
- 3-Isopropylmalate ⇌ H2O + 2-Isopropylmaleate in the cytosol. Isopropylmalate Isomerase (EC 4.2.1.33), encoded by ert:EUR_16540 or rho:RHOM_08025.
- 2-Isopropylmalate ⇌ 2-Isopropylmaleate + H2O in the cytosol. Isopropylmalate Isomerase (EC 4.2.1.33), encoded by ert:EUR_16540 or rho:RHOM_08025.
- NADP + 2,3-Dihydroxy-isovalerate ⇌ NADPH + H+ + 2-Oxo-3-hydroxyisovalerate in the cytosol. (R)-2,3-Dihydroxy-3-methylbutanoate:NADP+ oxidoreductase (EC 1.1.1.86), encoded by coo:CCU_26950.
- (2S)-2-hydroxy-2-methyl-3-oxobutanoate ⇌ 2-Oxo-3-hydroxyisovalerate in the cytosol. (S)-2-Acetolactate methylmutase (EC 1.1.1.86, 5.4.99.3), encoded by coo:CCU_26950.
- 2,3-Dihydroxy-3-methylvalerate → 3MOP + H2O in the cytosol. Dihydroxy-Acid Dehydratase (EC 4.2.1.9), encoded by rix:RO1_05280.
- 2 Pyruvate + H+ → CO2 + (2S)-2-hydroxy-2-methyl-3-oxobutanoate in the cytosol. (S)-2-acetolactate pyruvate-lyase (carboxylating) (EC 2.2.1.6, 4.1.3.18), encoded by rix:RO1_05290 or rho:RHOM_08065 or rho:RHOM_04460 or rix:RO1_17170.
- (2S)-2-hydroxy-2-methyl-3-oxobutanoate + NADPH + H+ ⇌ (2R)-2,3-dihydroxy-3-methylbutanoate + NADP in the cytosol. (R)-2,3-Dihydroxy-3-methylbutanoate:NADP+ oxidoreductase (isomerizing) (EC 1.1.1.86), encoded by coo:CCU_26950.
- (2R)-2,3-dihydroxy-3-methylbutanoate → H2O + 3-Methyl-2-oxobutanoate in the cytosol. (R)-2,3-Dihydroxy-3-methylbutanoate hydro-lyase (EC 4.2.1.9), encoded by rix:RO1_05280.
- 3-Methyl-2-oxobutanoate + H2O + Acetyl-CoA → CoA + H+ + 2-Isopropylmalate in the cytosol. 2-Isopropylmalate Synthase (EC 2.3.3.13, 4.1.3.12), encoded by pxv:FXF36_03460 or cbe:Cbei_2175 or bpb:bpr_I2255 or csci:HDCHBGLK_03218 or puf:UFO1_2312 or cdy:F3K33_10860.
- NAD + 3-Isopropylmalate ⇌ 2-isopropyl-3-oxosuccinate + NADH + H+ in the cytosol. (2R,3S)-3-isopropylmalate:NAD+ oxidoreductase (EC 1.1.1.85), encoded by rix:RO1_05270.

Subsystem: Valine, leucine and isoleucine biosynthesis